Tetrahydrofolylpolyglutamate biosynthesis in Piliocolobus tephrosceles

Class: Cofactor biosynthesis. Proteins placed by automatic annotation (unreviewed entries).

Member: tetrahydrofolate synthase (EC 6.3.2.17). Genes: FPGS (A0A8C9H489)
  (6S)-5,6,7,8-tetrahydrofolyl-(gamma-L-Glu)(n) + L-glutamate + ATP = (6S)-5,6,7,8-tetrahydrofolyl-(gamma-L-Glu)(n+1) + ADP + phosphate + H(+) [RHEA:10580]
